One subsystem of Path2Models BMID000000141837, a genome-scale metabolic model of Caldicellulosiruptor kronotskyensis (strain DSM 18902 / VKM B-2412 / 2002): 31 reactions and 42 genes.
The model assigns no subsystems; reactions are grouped by the KEGG pathway of their KEGG reaction, so a group may be only a fragment of its pathway. Arrows are two-way because the pipeline did not curate directions.

1. acetyl-CoA:phosphate acetyltransferase, EC 2.3.1.8
   CoA + acetyl phosphate(2-) <-> acetyl-CoA(4-) + phosphate  (intracellular)
   Genes: Calkro_1216 or MetaCyc_GI5C_1257_MONOMER
   KEGG R00230

2. acetyl-CoA:enzyme N6-(dihydrolipoyl)lysine S-acetyltransferase, EC 2.3.1.12
   dihydrolipoylprotein + acetyl-CoA(4-) <-> CoA + [Dihydrolipoyllysine-residue acetyltransferase] S-acetyldihydrolipoyllysine  (intracellular)
   Genes: Calkro_1928 or Calkro_1927 or Calkro_1006 or Calkro_1007 or Calkro_1777 or Calkro_1778 or Calkro_1779 or Calkro_1780
   KEGG R02569

3. R03270, EC 1.2.4.1
   H(+) + [Dihydrolipoyllysine-residue acetyltransferase] S-acetyldihydrolipoyllysine + Thiamine diphosphate <-> 2-Hydroxyethyl-ThPP + Enzyme N6-(lipoyl)lysine  (intracellular)
   Genes: Calkro_1927 or Calkro_1928 or Calkro_1006 or Calkro_1007 or Calkro_1777 or Calkro_1778 or Calkro_1779 or Calkro_1780
   KEGG R03270

4. pyruvate:thiamin diphosphate acetaldehydetransferase (decarboxylating), EC 1.2.4.1, 2.2.1.6, 4.1.1.1
   H(+) + H(+) + pyruvate + Thiamine diphosphate <-> CO(2) + 2-Hydroxyethyl-ThPP  (intracellular)
   Genes: Calkro_1960 or Calkro_2144 or Calkro_2145 or Calkro_1927 or Calkro_1928 or Calkro_1006 or Calkro_1007 or Calkro_1777 or Calkro_1778 or Calkro_1779 or Calkro_1780
   KEGG R00014

5. GTP:oxaloacetate carboxy-lyase (adding GTP;phosphoenolpyruvate-forming), EC 4.1.1.32
   H(+) + oxaloacetate + GTP <-> CO(2) + GDP(2-) + phosphoenolpyruvate  (intracellular)
   Genes: Calkro_2242 or MetaCyc_GI5C_2300_MONOMER
   KEGG R00431

6. ITP:oxaloacetate carboxy-lyase (adding ITP; phosphoenolpyruvate-forming), EC 4.1.1.32, 4.1.1.49
   H(+) + CO(2) + phosphoenolpyruvate + IDP <-> ITP(3-) + oxaloacetate  (intracellular)
   Genes: Calkro_2242
   KEGG R00726

7. oxaloacetate carboxy-lyase (pyruvate-forming), EC 1.1.1.38, 1.1.1.40, 4.1.1.-, 4.1.1.3
   H(+) + oxaloacetate <-> CO(2) + pyruvate  (intracellular)
   Genes: Calkro_0331 or Calkro_1382
   KEGG R00217, R00219

8. pyruvate:ferredoxin 2-oxidoreductase (CoA-acetylating), EC 1.2.7.-, 1.2.7.1
   H(+) + CO(2) + reduced ferredoxin + acetyl-CoA(4-) <-> CoA + oxidized ferredoxin + pyruvate  (intracellular)
   Genes: Calkro_1006 or Calkro_1007 or Calkro_1777 or Calkro_1778 or Calkro_1779 or Calkro_1780 or Calkro_1927 or Calkro_1928 or MetaCyc_GI5C_1030_MONOMER or MetaCyc_GI5C_1822_MONOMER or MetaCyc_GI5C_1823_MONOMER
   KEGG R01196

9. (S)-Lactate:NAD+ oxidoreductase, EC 1.1.1.27
   H(+) + NADH(2-) + pyruvate <-> (S)-lactate + NAD(+)  (intracellular)
   Genes: Calkro_0797 or MetaCyc_GI5C_819_MONOMER
   KEGG R00703

10. (S)-Lactate:ferricytochrome-c 2-oxidoreductase, EC 1.1.2.3
   2 H(+) + pyruvate + 2 ferrocytochrome c <-> (S)-lactate + 2 ferricytochrome c  (intracellular)
   Genes: Calkro_0797
   KEGG R00196

11. (S)-Lactate:oxaloacetate oxidoreductase, EC 1.1.99.7
   pyruvate + (S)-malate <-> (S)-lactate + oxaloacetate  (intracellular)
   Genes: Calkro_0797
   KEGG R01447

12. (S)-lactaldehyde:NAD+ oxidoreductase, EC 1.2.1.-, 1.2.1.21, 1.2.1.22
   H2O + (S)-lactaldehyde + NAD(+) <-> 2 H(+) + NADH(2-) + (S)-lactate  (intracellular)
   KEGG R01446

13. enzyme N6-(dihydrolipoyl)lysine:NAD+ oxidoreductase, EC 1.8.1.4
   H(+) + NADH(2-) + Enzyme N6-(lipoyl)lysine <-> dihydrolipoylprotein + NAD(+)  (intracellular)
   Genes: Calkro_1927 or Calkro_1596 or Calkro_1597 or Calkro_1598 or Calkro_1599 or Calkro_1926 or Calkro_1928 or Calkro_1006 or Calkro_1007 or Calkro_1777 or Calkro_1778 or Calkro_1779 or Calkro_1780
   KEGG R07618

14. (S)-malate:NAD+ oxidoreductase (decarboxylating), EC 1.1.1.38, 1.1.1.39, 1.1.1.40, 4.1.1.3
   NAD(+) + (S)-malate <-> NADH(2-) + CO(2) + pyruvate  (intracellular)
   Genes: Calkro_1632
   KEGG R00214

15. ATP:oxaloacetate carboxy-lyase (transphosphorylating;phosphoenolpyruvate-forming), EC 4.1.1.49
   CO(2) + ADP + phosphoenolpyruvate <-> ATP + oxaloacetate  (intracellular)
   Genes: Calkro_2242
   KEGG R00341

16. phosphate:oxaloacetate carboxy-lyase (adding phosphate;phosphoenolpyruvate-forming), EC 4.1.1.31
   H(+) + oxaloacetate + phosphate <-> CO(2) + H2O + phosphoenolpyruvate  (intracellular)
   Genes: Calkro_2242
   KEGG R00345

17. ATP:pyruvate 2-O-phosphotransferase, EC 2.7.1.40
   pyruvate + ATP <-> H(+) + ADP + phosphoenolpyruvate  (intracellular)
   Genes: Calkro_1435 or MetaCyc_GI5C_1476_MONOMER
   KEGG R00200

18. ATP:pyruvate,phosphate phosphotransferase, EC 2.7.9.1
   pyruvate + ATP + phosphate <-> H(+) + diphosphate(3-) + AMP + phosphoenolpyruvate  (intracellular)
   Genes: Calkro_1301 or MetaCyc_GI5C_1343_MONOMER
   KEGG R00206

19. NTP:pyruvate O2-phosphotransferase, EC 2.7.1.40
   pyruvate + ribonucleoside triphosphate <-> ribonucleoside diphosphate + phosphoenolpyruvate  (intracellular)
   Genes: Calkro_1435
   KEGG R02320

20. ATP:pyruvate,water phosphotransferase, EC 2.7.9.2
   H2O + pyruvate + ATP <-> 2 H(+) + AMP + phosphoenolpyruvate + phosphate  (intracellular)
   Genes: Calkro_1435
   KEGG R00199

21. diphosphate:acetate phosphotransferase, EC 2.7.2.12
   acetyl phosphate(2-) + phosphate <-> diphosphate(3-) + acetate  (intracellular)
   Genes: Calkro_1217
   KEGG R00320

22. ATP:acetate phosphotransferase, EC 2.7.2.1, 2.7.2.15
   acetyl phosphate(2-) + ADP <-> acetate + ATP  (intracellular)
   Genes: Calkro_1217 or MetaCyc_GI5C_1258_MONOMER
   KEGG R00315

23. Acetate:CoA ligase (ADP-forming), EC 6.2.1.13
   CoA + acetate + ATP <-> acetyl-CoA(4-) + ADP + phosphate  (intracellular)
   KEGG R00229

24. acetyl-CoA:3-methyl-2-oxobutanoate C-acetyltransferase (thioester-hydrolysing, carboxymethyl-forming), EC 2.3.3.13, 4.1.3.12
   H2O + acetyl-CoA(4-) + 3-methyl-2-oxobutanoate <-> H(+) + CoA + (2S)-2-isopropylmalate(2-)  (intracellular)
   Genes: Calkro_2140 or Calkro_2142 or MetaCyc_GI5C_2193_MONOMER
   KEGG R01213

25. Acetyl-CoA:formate C-acetyltransferase, EC 1.97.1.4, 2.3.1.54
   CoA + pyruvate <-> acetyl-CoA(4-) + formate  (intracellular)
   Genes: Calkro_1006 or Calkro_1007 or Calkro_1777 or Calkro_1778 or Calkro_1779 or Calkro_1780 or Calkro_1927 or Calkro_1928
   KEGG R00212

26. acetaldehyde:NAD+ oxidoreductase (CoA-acetylating), EC 1.2.1.10
   H(+) + NADH(2-) + acetyl-CoA(4-) <-> CoA + acetaldehyde + NAD(+)  (intracellular)
   KEGG R00228

27. (S)-malate:NAD+ oxidoreductase, EC 1.1.1.299, 1.1.1.37, 1.1.1.38
   H(+) + NADH(2-) + oxaloacetate <-> NAD(+) + (S)-malate  (intracellular)
   Genes: MetaCyc_GI5C_819_MONOMER
   KEGG R00342

28. (S)-malate hydro-lyase (fumarate-forming), EC 4.2.1.2
   H2O + fumarate(2-) <-> (S)-malate  (intracellular)
   Genes: Calkro_2137 or Calkro_2566 or MetaCyc_GI5C_2623_MONOMER
   KEGG R01082

29. (R)-Lactate:NAD+ oxidoreductase, EC 1.1.1.28
   H(+) + NADH(2-) + pyruvate <-> (R)-lactate + NAD(+)  (intracellular)
   Genes: MetaCyc_GI5C_146_MONOMER
   KEGG R00704

30. Pyruvate:carbon-dioxide ligase (ADP-forming), EC 6.4.1.1
   pyruvate + ATP + bicarbonate <-> H(+) + oxaloacetate + ADP + phosphate  (intracellular)
   Genes: Calkro_0331 or Calkro_1382
   KEGG R00344

31. Succinate:ubiquinone oxidoreductase, EC 1.3.5.1
   succinate(2-) + Ubiquinone <-> Ubiquinol + fumarate(2-)  (intracellular)
   Genes: Calkro_0547
   KEGG R02164

Subsystem: Pyruvate metabolism